Organism: Eucalyptus grandis
Source: PlantRegMap (part 1 of 2)
Method: promoter scan with the factor's binding motif, no further support

Genes with the motif in their promoter (4180):
Eucgr.D02016, Eucgr.J01485, Eucgr.D02201, Eucgr.F03460, Eucgr.B00838, Eucgr.B00706, Eucgr.A02755, Eucgr.H00329, Eucgr.H01664, Eucgr.H01619, Eucgr.H04049, Eucgr.K01133, Eucgr.L03614, Eucgr.D00714, Eucgr.C03712, Eucgr.H01279, Eucgr.K02126, Eucgr.I01402, Eucgr.L01740, Eucgr.F04189, Eucgr.L03369, Eucgr.E00397, Eucgr.C00654, Eucgr.G03061, Eucgr.E03789,
Eucgr.C02216, Eucgr.E00630, Eucgr.F01505, Eucgr.B03106, Eucgr.F02713, Eucgr.E01716, Eucgr.H00548, Eucgr.H00054, Eucgr.A02709, Eucgr.J01125, Eucgr.J01067, Eucgr.F03637, Eucgr.J01916, Eucgr.F00237, Eucgr.E03761, Eucgr.E03070, Eucgr.J02293, Eucgr.H01076, Eucgr.H03454, Eucgr.E00882, Eucgr.F04230, Eucgr.A00241, Eucgr.C03826, Eucgr.K02804, Eucgr.D01848,
Eucgr.H03229, Eucgr.H02495, Eucgr.J01185, Eucgr.H01100, Eucgr.F01788, Eucgr.K01689, Eucgr.B00533, Eucgr.J00989, Eucgr.C00455, Eucgr.C00360, Eucgr.J01514, Eucgr.I02279, Eucgr.F00103, Eucgr.H04723, Eucgr.B02787, Eucgr.B00630, Eucgr.D00418, Eucgr.D02372, Eucgr.J00460, Eucgr.G00629, Eucgr.K00453, Eucgr.I02586, Eucgr.K01385, Eucgr.F02306, Eucgr.L00211,
Eucgr.H00591, Eucgr.E03671, Eucgr.E03184, Eucgr.H03223, Eucgr.I01480, Eucgr.F01580, Eucgr.A00491, Eucgr.F02919, Eucgr.C04409, Eucgr.J00005, Eucgr.G01640, Eucgr.H04520, Eucgr.F00191, Eucgr.I00345, Eucgr.F04380, Eucgr.L01207, Eucgr.K03269, Eucgr.K03526, Eucgr.F02274, Eucgr.J01844, Eucgr.H01934, Eucgr.I02675, Eucgr.F02488, Eucgr.F03545, Eucgr.F03168,
Eucgr.F02735, Eucgr.J03035, Eucgr.A02807, Eucgr.F02799, Eucgr.A01141, Eucgr.L03473, Eucgr.L02186, Eucgr.B00886, Eucgr.I00379, Eucgr.K00811, Eucgr.K02734, Eucgr.C03793, Eucgr.J00270, Eucgr.E02173, Eucgr.C01513, Eucgr.F01479, Eucgr.A00790, Eucgr.E00998, Eucgr.G02471, Eucgr.A01291, Eucgr.D01624, Eucgr.E00269, Eucgr.C00960, Eucgr.F03643, Eucgr.B03745,
Eucgr.H01742, Eucgr.J02602, Eucgr.F02925, Eucgr.F03801, Eucgr.F04274, Eucgr.J02496, Eucgr.H01513, Eucgr.L00038, Eucgr.K03439, Eucgr.E00174, Eucgr.H00888, Eucgr.K03207, Eucgr.C03167, Eucgr.G00093, Eucgr.K01259, Eucgr.B01491, Eucgr.C04205, Eucgr.D02536, Eucgr.K01299, Eucgr.D00420, Eucgr.I01201, Eucgr.C00279, Eucgr.F01050, Eucgr.F03685, Eucgr.H01463,
Eucgr.G01442, Eucgr.J00499, Eucgr.J00526, Eucgr.J02950, Eucgr.J00180, Eucgr.K00065, Eucgr.D02477, Eucgr.F01187, Eucgr.A00095, Eucgr.B00398, Eucgr.H00804, Eucgr.I01277, Eucgr.E04049, Eucgr.H03373, Eucgr.H02074, Eucgr.H03438, Eucgr.J03100, Eucgr.J02850, Eucgr.C00371, Eucgr.H00404, Eucgr.E00401, Eucgr.I01853, Eucgr.J01410, Eucgr.F03302, Eucgr.K00402,
Eucgr.L01375, Eucgr.G02868, Eucgr.I00179, Eucgr.C01457, Eucgr.J00715, Eucgr.C04384, Eucgr.D02502, Eucgr.L00588, Eucgr.A02139, Eucgr.E04362, Eucgr.K01670, Eucgr.A00975, Eucgr.G01324, Eucgr.L02437, Eucgr.I00572, Eucgr.J00673, Eucgr.H01512, Eucgr.J02311, Eucgr.C00660, Eucgr.H00912, Eucgr.C03361, Eucgr.A01518, Eucgr.B03053, Eucgr.I01169, Eucgr.H03799,
Eucgr.B03934, Eucgr.I00610, Eucgr.F03232, Eucgr.J02976, Eucgr.L03638, Eucgr.K03539, Eucgr.K02508, Eucgr.F03249, Eucgr.J01769, Eucgr.H01292, Eucgr.B01946, Eucgr.F04455, Eucgr.E03445, Eucgr.B02941, Eucgr.H01661, Eucgr.H01609, Eucgr.H00560, Eucgr.G02820, Eucgr.B03427, Eucgr.K02724, Eucgr.K01549, Eucgr.D01628, Eucgr.G01752, Eucgr.I02793, Eucgr.K01830,
Eucgr.L03240, Eucgr.G00889, Eucgr.E00996, Eucgr.J01448, Eucgr.I01116, Eucgr.I01939, Eucgr.H02881, Eucgr.F01362, Eucgr.I01475, Eucgr.J02376, Eucgr.J01148, Eucgr.I02222, Eucgr.C01400, Eucgr.K01225, Eucgr.F01781, Eucgr.F01698, Eucgr.C03193, Eucgr.C03661, Eucgr.I00526, Eucgr.K01304, Eucgr.E00166, Eucgr.A01154, Eucgr.C01945, Eucgr.I02805, Eucgr.K01838,
Eucgr.E04247, Eucgr.L00923, Eucgr.H03321, Eucgr.A01784, Eucgr.G01706, Eucgr.J03179, Eucgr.I02730, Eucgr.B00050, Eucgr.A02127, Eucgr.H01087, Eucgr.C00113, Eucgr.I01162, Eucgr.F04386, Eucgr.K02700, Eucgr.L01119, Eucgr.G00443, Eucgr.I00512, Eucgr.B03778, Eucgr.I01161, Eucgr.I01885, Eucgr.B03375, Eucgr.E01405, Eucgr.I02610, Eucgr.F03575, Eucgr.B02307,
Eucgr.A00422, Eucgr.J01178, Eucgr.B03095, Eucgr.C00353, Eucgr.I02282, Eucgr.E03363, Eucgr.I00415, Eucgr.H03057, Eucgr.C04171, Eucgr.H03638, Eucgr.J00670, Eucgr.K01742, Eucgr.K02332, Eucgr.H01783, Eucgr.A01322, Eucgr.G01121, Eucgr.J02394, Eucgr.F02046, Eucgr.I02362, Eucgr.J00732, Eucgr.H02816, Eucgr.B00135, Eucgr.K02211, Eucgr.K03502, Eucgr.B03587,
Eucgr.A01589, Eucgr.G00348, Eucgr.L02725, Eucgr.C01418, Eucgr.H04188, Eucgr.I01832, Eucgr.H04724, Eucgr.L01905, Eucgr.F03165, Eucgr.F00240, Eucgr.B01414, Eucgr.E02496, Eucgr.G01349, Eucgr.E03887, Eucgr.I02169, Eucgr.J02598, Eucgr.E01704, Eucgr.J01936, Eucgr.F01300, Eucgr.I02004, Eucgr.F04457, Eucgr.E02911, Eucgr.L00037, Eucgr.A00193, Eucgr.C00244,
Eucgr.F02813, Eucgr.D00619, Eucgr.I01470, Eucgr.E01427, Eucgr.H02702, Eucgr.E02360, Eucgr.I00807, Eucgr.B03679, Eucgr.I02295, Eucgr.D02366, Eucgr.E03170, Eucgr.A01853, Eucgr.A02136, Eucgr.E00642, Eucgr.I02225, Eucgr.L01180, Eucgr.G00710, Eucgr.A02865, Eucgr.H00689, Eucgr.E02414, Eucgr.H01258, Eucgr.E01106, Eucgr.F03706, Eucgr.H03378, Eucgr.C00403,
Eucgr.H02543, Eucgr.H02218, Eucgr.D01979, Eucgr.F02792, Eucgr.L00681, Eucgr.D02493, Eucgr.I01471, Eucgr.J01374, Eucgr.A00307, Eucgr.A01960, Eucgr.G02786, Eucgr.F03226, Eucgr.K02647, Eucgr.E01917, Eucgr.C02521, Eucgr.H02409, Eucgr.H00183, Eucgr.F02969, Eucgr.I02314, Eucgr.D02335, Eucgr.F02854, Eucgr.H02297, Eucgr.H03381, Eucgr.L02351, Eucgr.I00357,
Eucgr.E01709, Eucgr.J00315, Eucgr.F02867, Eucgr.C01164, Eucgr.E01774, Eucgr.F01974, Eucgr.B01592, Eucgr.L02510, Eucgr.K01604, Eucgr.J02612, Eucgr.C02149, Eucgr.J01610, Eucgr.I02173, Eucgr.I02344, Eucgr.E01713, Eucgr.E02080, Eucgr.D00718, Eucgr.J01378, Eucgr.C01810, Eucgr.E01335, Eucgr.C04266, Eucgr.F00636, Eucgr.F00404, Eucgr.C04159, Eucgr.C03666,
Eucgr.B03146, Eucgr.E02757, Eucgr.D01626, Eucgr.B03293, Eucgr.C00844, Eucgr.F04135, Eucgr.C01260, Eucgr.A00239, Eucgr.I01383, Eucgr.F00239, Eucgr.K03151, Eucgr.B00356, Eucgr.D01431, Eucgr.F02368, Eucgr.D02481, Eucgr.E04249, Eucgr.F03689, Eucgr.G03301, Eucgr.D00599, Eucgr.H01562, Eucgr.B00292, Eucgr.J00189, Eucgr.G00633, Eucgr.H04704, Eucgr.A02149,
Eucgr.F00879, Eucgr.H02674, Eucgr.C00621, Eucgr.B03170, Eucgr.K01358, Eucgr.B02873, Eucgr.L00051, Eucgr.D02056, Eucgr.H03914, Eucgr.K01150, Eucgr.E03859, Eucgr.K00412, Eucgr.J01156, Eucgr.F02555, Eucgr.H05069, Eucgr.H00287, Eucgr.K02997, Eucgr.E00022, Eucgr.J00935, Eucgr.E01133, Eucgr.E01755, Eucgr.H03801, Eucgr.L01751, Eucgr.H01389, Eucgr.I01096,
Eucgr.D01138, Eucgr.E01990, Eucgr.H01605, Eucgr.A02426, Eucgr.G02642, Eucgr.B03553, Eucgr.H01264, Eucgr.G00608, Eucgr.F04096, Eucgr.A00019, Eucgr.C01413, Eucgr.A02737, Eucgr.H00953, Eucgr.F02572, Eucgr.K01300, Eucgr.K02149, Eucgr.F02659, Eucgr.C03603, Eucgr.H00138, Eucgr.J01430, Eucgr.B01580, Eucgr.I00217, Eucgr.J00734, Eucgr.A01105, Eucgr.J00163,
Eucgr.F00330, Eucgr.C03660, Eucgr.A01471, Eucgr.K01078, Eucgr.B03435, Eucgr.B03018, Eucgr.C01699, Eucgr.A01834, Eucgr.J00125, Eucgr.L01169, Eucgr.K02727, Eucgr.L03501, Eucgr.H00426, Eucgr.F02707, Eucgr.F01963, Eucgr.K00180, Eucgr.E01030, Eucgr.D01803, Eucgr.H00464, Eucgr.H04725, Eucgr.F02212, Eucgr.H04469, Eucgr.E02081, Eucgr.B03203, Eucgr.I00312,
Eucgr.K01262, Eucgr.F04152, Eucgr.F03768, Eucgr.F02743, Eucgr.G00126, Eucgr.C01428, Eucgr.F00182, Eucgr.B02115, Eucgr.H00606, Eucgr.K01562, Eucgr.A01097, Eucgr.H04746, Eucgr.C01451, Eucgr.C01265, Eucgr.F01992, Eucgr.B02854, Eucgr.D02494, Eucgr.D00685, Eucgr.B00321, Eucgr.E00158, Eucgr.G02480, Eucgr.H04680, Eucgr.B01515, Eucgr.J01848, Eucgr.C00488,
Eucgr.K02864, Eucgr.D02582, Eucgr.K01834, Eucgr.B03816, Eucgr.L03691, Eucgr.B02246, Eucgr.K03543, Eucgr.J00822, Eucgr.A01498, Eucgr.D02246, Eucgr.F00153, Eucgr.C00285, Eucgr.G00095, Eucgr.I01812, Eucgr.K01049, Eucgr.B01260, Eucgr.H01420, Eucgr.K03520, Eucgr.J01953, Eucgr.G01839, Eucgr.C02448, Eucgr.E02239, Eucgr.L02133, Eucgr.A00439, Eucgr.F02674,
Eucgr.B03235, Eucgr.E02491, Eucgr.K00166, Eucgr.A02778, Eucgr.G01609, Eucgr.D02348, Eucgr.I00385, Eucgr.A00833, Eucgr.A02805, Eucgr.J02634, Eucgr.I01937, Eucgr.L02520, Eucgr.E00425, Eucgr.C03415, Eucgr.D02122, Eucgr.H03641, Eucgr.H01608, Eucgr.C00995, Eucgr.J00652, Eucgr.L01916, Eucgr.H00739, Eucgr.F00758, Eucgr.D00106, Eucgr.G03355, Eucgr.E01773,
Eucgr.A02560, Eucgr.G02802, Eucgr.H03080, Eucgr.H03302, Eucgr.H02452, Eucgr.G00130, Eucgr.F03956, Eucgr.H04588, Eucgr.G02854, Eucgr.A02601, Eucgr.H03031, Eucgr.F03183, Eucgr.G02974, Eucgr.D02070, Eucgr.J02522, Eucgr.E01414, Eucgr.I01730, Eucgr.G00615, Eucgr.K03324, Eucgr.J00230, Eucgr.G02378, Eucgr.H02758, Eucgr.F03769, Eucgr.H03074, Eucgr.C00228,
Eucgr.L03093, Eucgr.H01123, Eucgr.B00534, Eucgr.A01848, Eucgr.C04030, Eucgr.B02614, Eucgr.I02692, Eucgr.E01894, Eucgr.J01626, Eucgr.K02550, Eucgr.I01182, Eucgr.B00957, Eucgr.G02591, Eucgr.H00489, Eucgr.A02646, Eucgr.J02276, Eucgr.H01949, Eucgr.G02906, Eucgr.C03069, Eucgr.B01278, Eucgr.J01799, Eucgr.F04156, Eucgr.K00108, Eucgr.J01244, Eucgr.K03178,
Eucgr.E03165, Eucgr.K01625, Eucgr.L01473, Eucgr.F01099, Eucgr.E03858, Eucgr.G02709, Eucgr.I00150, Eucgr.F00104, Eucgr.J02194, Eucgr.A01004, Eucgr.K01058, Eucgr.A01177, Eucgr.K03298, Eucgr.F04204, Eucgr.F00952, Eucgr.G03063, Eucgr.J00454, Eucgr.H00965, Eucgr.H03385, Eucgr.L02813, Eucgr.B00887, Eucgr.E00349, Eucgr.G01835, Eucgr.E00496, Eucgr.C01020,
Eucgr.I01495, Eucgr.B01517, Eucgr.H00389, Eucgr.B00667, Eucgr.J00857, Eucgr.B02868, Eucgr.E03354, Eucgr.H00105, Eucgr.H00155, Eucgr.F00429, Eucgr.J00780, Eucgr.I00533, Eucgr.F01814, Eucgr.H04030, Eucgr.F02579, Eucgr.A00699, Eucgr.G02334, Eucgr.G00189, Eucgr.H03150, Eucgr.E02475, Eucgr.J02425, Eucgr.K01923, Eucgr.J03039, Eucgr.H00668, Eucgr.K00945,
Eucgr.B00789, Eucgr.A02546, Eucgr.J00814, Eucgr.I01468, Eucgr.L02986, Eucgr.K00758, Eucgr.B03642, Eucgr.B01911, Eucgr.H02990, Eucgr.K02344, Eucgr.G00373, Eucgr.B00826, Eucgr.J01665, Eucgr.I02672, Eucgr.B02027, Eucgr.K03371, Eucgr.K00320, Eucgr.I01764, Eucgr.K01736, Eucgr.E03850, Eucgr.C01300, Eucgr.C02137, Eucgr.K00944, Eucgr.A02230, Eucgr.H01728,
Eucgr.F00306, Eucgr.E02330, Eucgr.F03432, Eucgr.K00907, Eucgr.F02085, Eucgr.J02335, Eucgr.I00975, Eucgr.K01711, Eucgr.H01446, Eucgr.H04472, Eucgr.H04213, Eucgr.I01427, Eucgr.C00670, Eucgr.C02482, Eucgr.H04916, Eucgr.E01754, Eucgr.A02543, Eucgr.D00194, Eucgr.J00693, Eucgr.E04079, Eucgr.D01664, Eucgr.J01368, Eucgr.D02596, Eucgr.H02785, Eucgr.H04719,
Eucgr.K02006, Eucgr.I00260, Eucgr.K02109, Eucgr.J00903, Eucgr.C00642, Eucgr.B03908, Eucgr.K00880, Eucgr.A00547, Eucgr.D00684, Eucgr.J02196, Eucgr.J00889, Eucgr.J01002, Eucgr.G02184, Eucgr.I01129, Eucgr.I02300, Eucgr.A02342, Eucgr.I00024, Eucgr.B01526, Eucgr.C00818, Eucgr.D01587, Eucgr.K03332, Eucgr.I00199, Eucgr.E01983, Eucgr.D00059, Eucgr.B00948,
Eucgr.F01910, Eucgr.J00881, Eucgr.K02585, Eucgr.D02104, Eucgr.J01460, Eucgr.E03923, Eucgr.L02395, Eucgr.B00805, Eucgr.A01431, Eucgr.E03347, Eucgr.K00016, Eucgr.C01884, Eucgr.F01414, Eucgr.H02338, Eucgr.J01846, Eucgr.B03815, Eucgr.L01256, Eucgr.K00550, Eucgr.K03375, Eucgr.J00908, Eucgr.C01277, Eucgr.A00379, Eucgr.B01356, Eucgr.F02234, Eucgr.D02138,
Eucgr.G02491, Eucgr.E03930, Eucgr.D01401, Eucgr.G02613, Eucgr.B01737, Eucgr.J00784, Eucgr.F03957, Eucgr.C00197, Eucgr.F03759, Eucgr.B01115, Eucgr.B03950, Eucgr.D02247, Eucgr.F03987, Eucgr.B02382, Eucgr.A01845, Eucgr.J00447, Eucgr.J01833, Eucgr.J00449, Eucgr.E00251, Eucgr.L03259, Eucgr.K01320, Eucgr.K00168, Eucgr.B00040, Eucgr.C00482, Eucgr.B03981,
Eucgr.B02509, Eucgr.E03985, Eucgr.E00190, Eucgr.B01214, Eucgr.D00103, Eucgr.J00099, Eucgr.C02101, Eucgr.D01901, Eucgr.E03984, Eucgr.F01581, Eucgr.I00588, Eucgr.E01546, Eucgr.E00332, Eucgr.I01604, Eucgr.B00861, Eucgr.L02910, Eucgr.C01558, Eucgr.D02215, Eucgr.K03465, Eucgr.A02167, Eucgr.A00733, Eucgr.G01292, Eucgr.H04752, Eucgr.F01092, Eucgr.I01887,
Eucgr.D01222, Eucgr.D01359, Eucgr.K00947, Eucgr.C00764, Eucgr.E01501, Eucgr.C00512, Eucgr.J01076, Eucgr.A01542, Eucgr.K01952, Eucgr.J02036, Eucgr.C02790, Eucgr.C03704, Eucgr.J02987, Eucgr.F00965, Eucgr.H02092, Eucgr.G02730, Eucgr.A01531, Eucgr.F02636, Eucgr.C00715, Eucgr.H00488, Eucgr.G02521, Eucgr.H03511, Eucgr.A02719, Eucgr.H00971, Eucgr.H00479,
Eucgr.H04442, Eucgr.K00934, Eucgr.D01124, Eucgr.J02038, Eucgr.F03210, Eucgr.C02136, Eucgr.H04509, Eucgr.F00926, Eucgr.C03053, Eucgr.B01030, Eucgr.C03732, Eucgr.I01279, Eucgr.H03041, Eucgr.H02514, Eucgr.E03355, Eucgr.B03780, Eucgr.B02555, Eucgr.D00815, Eucgr.A00303, Eucgr.F01102, Eucgr.G00150, Eucgr.D01739, Eucgr.K03002, Eucgr.D01155, Eucgr.J00322,
Eucgr.E03856, Eucgr.B03681, Eucgr.I01391, Eucgr.J00535, Eucgr.E02052, Eucgr.D01713, Eucgr.I02459, Eucgr.C02260, Eucgr.E04115, Eucgr.J00986, Eucgr.F02369, Eucgr.D00185, Eucgr.C02511, Eucgr.E04059, Eucgr.L00627, Eucgr.H01868, Eucgr.E03277, Eucgr.K00457, Eucgr.F03553, Eucgr.L02509, Eucgr.I00033, Eucgr.E03818, Eucgr.D01065, Eucgr.G01765, Eucgr.E02462,
Eucgr.G02437, Eucgr.H03273, Eucgr.K03015, Eucgr.A01571, Eucgr.E04328, Eucgr.F01840, Eucgr.E00113, Eucgr.A00951, Eucgr.I02174, Eucgr.G01271, Eucgr.B03237, Eucgr.F02230, Eucgr.H04823, Eucgr.L01879, Eucgr.C01234, Eucgr.J02808, Eucgr.J00105, Eucgr.F01225, Eucgr.J01954, Eucgr.F02197, Eucgr.B03160, Eucgr.C03169, Eucgr.H02450, Eucgr.I02678, Eucgr.B03586,
Eucgr.L01400, Eucgr.F03039, Eucgr.G01323, Eucgr.I01171, Eucgr.B00032, Eucgr.H00485, Eucgr.E01036, Eucgr.B01968, Eucgr.D00909, Eucgr.E00173, Eucgr.C03943, Eucgr.F03286, Eucgr.C02179, Eucgr.J00130, Eucgr.L03570, Eucgr.A00906, Eucgr.K00454, Eucgr.J00876, Eucgr.C02307, Eucgr.C02393, Eucgr.K03422, Eucgr.B00649, Eucgr.G01435, Eucgr.B01002, Eucgr.C00157,
Eucgr.H04160, Eucgr.H01519, Eucgr.B01988, Eucgr.F04327, Eucgr.J02937, Eucgr.F01579, Eucgr.B01496, Eucgr.B02912, Eucgr.C01516, Eucgr.C04269, Eucgr.D00412, Eucgr.H01598, Eucgr.H00622, Eucgr.E02846, Eucgr.H05135, Eucgr.A01057, Eucgr.K01626, Eucgr.K02835, Eucgr.H00618, Eucgr.E03953, Eucgr.F03092, Eucgr.F03507, Eucgr.E03077, Eucgr.H05104, Eucgr.H00825,
Eucgr.E04011, Eucgr.F01074, Eucgr.D01232, Eucgr.D01353, Eucgr.C01586, Eucgr.H00570, Eucgr.C00851, Eucgr.I01380, Eucgr.A01087, Eucgr.C04240, Eucgr.G01803, Eucgr.J02150, Eucgr.H02548, Eucgr.A02451, Eucgr.H05015, Eucgr.J00579, Eucgr.K02544, Eucgr.D02190, Eucgr.C02525, Eucgr.F00133, Eucgr.H02737, Eucgr.F03042, Eucgr.E02495, Eucgr.G00973, Eucgr.C02875,
Eucgr.L03182, Eucgr.H03880, Eucgr.F00928, Eucgr.C04180, Eucgr.C04382, Eucgr.E01055, Eucgr.H00581, Eucgr.J01066, Eucgr.H03958, Eucgr.D02127, Eucgr.E00333, Eucgr.G03377, Eucgr.C04279, Eucgr.F04061, Eucgr.C02178, Eucgr.E00832, Eucgr.H01094, Eucgr.B02320, Eucgr.H02498, Eucgr.H02501, Eucgr.L02379, Eucgr.F00168, Eucgr.K02465, Eucgr.H04599, Eucgr.G01343,
Eucgr.I00515, Eucgr.G02081, Eucgr.B00512, Eucgr.C01086, Eucgr.G03183, Eucgr.L03669, Eucgr.L01089, Eucgr.D01416, Eucgr.F01709, Eucgr.E03114, Eucgr.C03781, Eucgr.F02968, Eucgr.H00506, Eucgr.H04616, Eucgr.F02996, Eucgr.H00431, Eucgr.H00789, Eucgr.L00069, Eucgr.K03114, Eucgr.L02977, Eucgr.H03698, Eucgr.H04186, Eucgr.A00246, Eucgr.D00602, Eucgr.G00225,
Eucgr.C03009, Eucgr.J02061, Eucgr.G00353, Eucgr.H03449, Eucgr.H01055, Eucgr.A00015, Eucgr.F03336, Eucgr.J01575, Eucgr.F00123, Eucgr.B00160, Eucgr.B00053, Eucgr.I00209, Eucgr.C04317, Eucgr.H04691, Eucgr.G01407, Eucgr.H04243, Eucgr.K00223, Eucgr.B02282, Eucgr.K02183, Eucgr.E03283, Eucgr.H04380, Eucgr.F03053, Eucgr.D01844, Eucgr.H02102, Eucgr.C00569,
Eucgr.F01160, Eucgr.J00767, Eucgr.G02457, Eucgr.E03287, Eucgr.C04260, Eucgr.H03957, Eucgr.E03244, Eucgr.I00355, Eucgr.E02013, Eucgr.H03674, Eucgr.E00268, Eucgr.L00533, Eucgr.C00281, Eucgr.I02260, Eucgr.K03171, Eucgr.G02199, Eucgr.H03713, Eucgr.I00325, Eucgr.H02473, Eucgr.I01250, Eucgr.A00993, Eucgr.E01341, Eucgr.J03067, Eucgr.J01882, Eucgr.H03632,
Eucgr.J02294, Eucgr.H04503, Eucgr.H03272, Eucgr.E00540, Eucgr.A01709, Eucgr.C03078, Eucgr.F04444, Eucgr.F03712, Eucgr.G01452, Eucgr.C01947, Eucgr.E04250, Eucgr.J00924, Eucgr.C04031, Eucgr.I01596, Eucgr.J00651, Eucgr.E01726, Eucgr.H02500, Eucgr.J02852, Eucgr.K03197, Eucgr.H03902, Eucgr.C01353, Eucgr.B03872, Eucgr.A01009, Eucgr.C02197, Eucgr.C01580,
Eucgr.L01842, Eucgr.E02797, Eucgr.A00045, Eucgr.B00545, Eucgr.G01593, Eucgr.D02386, Eucgr.B00531, Eucgr.B00490, Eucgr.E00655, Eucgr.I01697, Eucgr.F02675, Eucgr.H00819, Eucgr.J00346, Eucgr.H03855, Eucgr.I00208, Eucgr.F02768, Eucgr.B03224, Eucgr.A00280, Eucgr.G02957, Eucgr.K01914, Eucgr.E01307, Eucgr.A01826, Eucgr.E03258, Eucgr.A01430, Eucgr.L03322,
Eucgr.L02525, Eucgr.F04206, Eucgr.J01186, Eucgr.L02591, Eucgr.F00299, Eucgr.F01391, Eucgr.B03837, Eucgr.H04089, Eucgr.L00398, Eucgr.D01302, Eucgr.F03461, Eucgr.I02313, Eucgr.A01374, Eucgr.J01168, Eucgr.B02192, Eucgr.I02732, Eucgr.E01315, Eucgr.F02159, Eucgr.J02501, Eucgr.A00557, Eucgr.J00214, Eucgr.H00928, Eucgr.K00087, Eucgr.C00846, Eucgr.G02732,
Eucgr.L03057, Eucgr.H02093, Eucgr.C03172, Eucgr.F03659, Eucgr.C02438, Eucgr.C01510, Eucgr.B03749, Eucgr.H00337, Eucgr.A02355, Eucgr.L00001, Eucgr.K01257, Eucgr.D01937, Eucgr.C04011, Eucgr.D00434, Eucgr.I02789, Eucgr.C03613, Eucgr.I00604, Eucgr.I00931, Eucgr.H04131, Eucgr.F02438, Eucgr.G01791, Eucgr.J01173, Eucgr.D02066, Eucgr.I00941, Eucgr.L00956,
Eucgr.C02181, Eucgr.A02069, Eucgr.C02122, Eucgr.G03234, Eucgr.I01670, Eucgr.D01749, Eucgr.B02747, Eucgr.A01217, Eucgr.E01205, Eucgr.G02811, Eucgr.E01417, Eucgr.B00510, Eucgr.C03692, Eucgr.C04093, Eucgr.J01324, Eucgr.H04081, Eucgr.E03248, Eucgr.J00575, Eucgr.E01497, Eucgr.A02707, Eucgr.K01044, Eucgr.J01918, Eucgr.J03015, Eucgr.K01572, Eucgr.A00396,
Eucgr.A00306, Eucgr.D01308, Eucgr.D02141, Eucgr.K01682, Eucgr.E00105, Eucgr.H03075, Eucgr.H03462, Eucgr.C03804, Eucgr.H04825, Eucgr.I00929, Eucgr.G03403, Eucgr.L01019, Eucgr.F02882, Eucgr.D02468, Eucgr.A02933, Eucgr.C02611, Eucgr.I01955, Eucgr.B02528, Eucgr.K00881, Eucgr.L01513, Eucgr.I02472, Eucgr.K02941, Eucgr.D00582, Eucgr.K03201, Eucgr.G00557,
Eucgr.H02321, Eucgr.L01906, Eucgr.K00818, Eucgr.D02326, Eucgr.I02135, Eucgr.A01046, Eucgr.J01659, Eucgr.H03228, Eucgr.D01395, Eucgr.H01695, Eucgr.B00624, Eucgr.K03474, Eucgr.C02599, Eucgr.F02758, Eucgr.I01785, Eucgr.I02336, Eucgr.G01988, Eucgr.D01128, Eucgr.D00842, Eucgr.L02518, Eucgr.G02699, Eucgr.B01163, Eucgr.H01005, Eucgr.F04212, Eucgr.K01813,
Eucgr.G00648, Eucgr.E04119, Eucgr.J01552, Eucgr.C04218, Eucgr.A00921, Eucgr.C00771, Eucgr.B02762, Eucgr.J02841, Eucgr.A00607, Eucgr.C02330, Eucgr.D02585, Eucgr.G01464, Eucgr.K03517, Eucgr.C00996, Eucgr.F02158, Eucgr.K01801, Eucgr.H01860, Eucgr.G03226, Eucgr.L02147, Eucgr.E00646, Eucgr.E02673, Eucgr.J02975, Eucgr.A02629, Eucgr.B00359, Eucgr.I00004,
Eucgr.A01600, Eucgr.E00877, Eucgr.B01773, Eucgr.G00774, Eucgr.E02693, Eucgr.L00270, Eucgr.F02232, Eucgr.B02267, Eucgr.A01366, Eucgr.H00986, Eucgr.I00160, Eucgr.B02694, Eucgr.H01613, Eucgr.I02097, Eucgr.G03125, Eucgr.J01417, Eucgr.C04132, Eucgr.E04248, Eucgr.C03433, Eucgr.A00052, Eucgr.J00384, Eucgr.D00302, Eucgr.I00721, Eucgr.J00013, Eucgr.F03034,
Eucgr.E01998, Eucgr.F00187, Eucgr.A00427, Eucgr.F00132, Eucgr.F03521, Eucgr.A02582, Eucgr.B00843, Eucgr.K01135, Eucgr.F03416, Eucgr.I02404, Eucgr.F02016, Eucgr.B00709, Eucgr.A00213, Eucgr.G00082, Eucgr.G03259, Eucgr.A00642, Eucgr.D01084, Eucgr.K00331, Eucgr.H03352, Eucgr.E03308, Eucgr.G00873, Eucgr.K02237, Eucgr.E04014, Eucgr.J01915, Eucgr.J01908,
Eucgr.K01628, Eucgr.F03089, Eucgr.A02184, Eucgr.E03516, Eucgr.E01176, Eucgr.K01354, Eucgr.F02134, Eucgr.E01346, Eucgr.J02239, Eucgr.J02662, Eucgr.F00743, Eucgr.J01800, Eucgr.G00556, Eucgr.K03512, Eucgr.F01612, Eucgr.F04466, Eucgr.G02432, Eucgr.A01270, Eucgr.K01704, Eucgr.B04026, Eucgr.C02152, Eucgr.I01547, Eucgr.E01901, Eucgr.B00382, Eucgr.L00310,
Eucgr.E01911, Eucgr.C00442, Eucgr.D02526, Eucgr.A00039, Eucgr.F03163, Eucgr.F04035, Eucgr.L02168, Eucgr.G02798, Eucgr.F00011, Eucgr.L02689, Eucgr.E01342, Eucgr.H00392, Eucgr.F03356, Eucgr.H01736, Eucgr.J02250, Eucgr.J00450, Eucgr.K01351, Eucgr.L03497, Eucgr.E02024, Eucgr.E01243, Eucgr.B00736, Eucgr.F00161, Eucgr.K02092, Eucgr.L03401, Eucgr.F03056,
Eucgr.H02993, Eucgr.F02239, Eucgr.B00251, Eucgr.D01010, Eucgr.H04490, Eucgr.D01516, Eucgr.D00300, Eucgr.B03111, Eucgr.C02860, Eucgr.G00074, Eucgr.L00773, Eucgr.A00192, Eucgr.G02339, Eucgr.G02785, Eucgr.A02302, Eucgr.A02593, Eucgr.E02699, Eucgr.F04100, Eucgr.H00288, Eucgr.G02459, Eucgr.G01348, Eucgr.B02530, Eucgr.K03266, Eucgr.E03316, Eucgr.D00643,
Eucgr.B02596, Eucgr.E00027, Eucgr.B02114, Eucgr.C02659, Eucgr.C02932, Eucgr.B03414, Eucgr.J01375, Eucgr.J00877, Eucgr.J00211, Eucgr.G02336, Eucgr.F02988, Eucgr.B00389, Eucgr.K00230, Eucgr.I02775, Eucgr.J02424, Eucgr.D01425, Eucgr.B01280, Eucgr.B03236, Eucgr.F01568, Eucgr.H04600, Eucgr.D00282, Eucgr.B01036, Eucgr.F03823, Eucgr.F01674, Eucgr.H00374,
Eucgr.G03071, Eucgr.F03650, Eucgr.C01995, Eucgr.E03092, Eucgr.L03336, Eucgr.F00083, Eucgr.F00421, Eucgr.F03013, Eucgr.H02499, Eucgr.A02672, Eucgr.E03439, Eucgr.J00222, Eucgr.E01337, Eucgr.B00636, Eucgr.G00073, Eucgr.L00481, Eucgr.E02047, Eucgr.K01497, Eucgr.H01022, Eucgr.E01695, Eucgr.G03026, Eucgr.G02549, Eucgr.E03013, Eucgr.K01876, Eucgr.K01492,
Eucgr.A02168, Eucgr.L01291, Eucgr.L00004, Eucgr.F03364, Eucgr.L01282, Eucgr.E02046, Eucgr.F04480, Eucgr.I01931, Eucgr.C02537, Eucgr.H01547, Eucgr.K02074, Eucgr.K01164, Eucgr.K03042, Eucgr.H03695, Eucgr.I01789, Eucgr.B02210, Eucgr.E03870, Eucgr.F03980, Eucgr.I01562, Eucgr.C03261, Eucgr.F03008, Eucgr.K00315, Eucgr.B02562, Eucgr.K00574, Eucgr.C00779,
Eucgr.B01291, Eucgr.B01423, Eucgr.I01102, Eucgr.B00351, Eucgr.J01069, Eucgr.H03936, Eucgr.C01179, Eucgr.G00079, Eucgr.C01076, Eucgr.G03196, Eucgr.D02231, Eucgr.F04075, Eucgr.D00196, Eucgr.C00672, Eucgr.A02358, Eucgr.G00809, Eucgr.B02902, Eucgr.D01426, Eucgr.D02450, Eucgr.K03366, Eucgr.H03220, Eucgr.F00002, Eucgr.H03766, Eucgr.F03738, Eucgr.I00692,
Eucgr.H04428, Eucgr.K00269, Eucgr.B02444, Eucgr.C01055, Eucgr.J00109, Eucgr.C01671, Eucgr.D00553, Eucgr.I02131, Eucgr.F01368, Eucgr.H01603, Eucgr.E04055, Eucgr.L00040, Eucgr.J00282, Eucgr.J00281, Eucgr.B03054, Eucgr.C00663, Eucgr.F01853, Eucgr.I01178, Eucgr.G00036, Eucgr.E03242, Eucgr.F01063, Eucgr.B00226, Eucgr.D00002, Eucgr.E04320, Eucgr.H03862,
Eucgr.H02549, Eucgr.E01970, Eucgr.E01244, Eucgr.C03982, Eucgr.H02219, Eucgr.K01212, Eucgr.J03028, Eucgr.K00464, Eucgr.A02430, Eucgr.L02613, Eucgr.K01361, Eucgr.J02452, Eucgr.J01308, Eucgr.G01785, Eucgr.H01167, Eucgr.E02759, Eucgr.J01905, Eucgr.L00009, Eucgr.F00150, Eucgr.B00367, Eucgr.I00737, Eucgr.H00160, Eucgr.E00010, Eucgr.H00538, Eucgr.G01236,
Eucgr.B03200, Eucgr.C01176, Eucgr.C02284, Eucgr.H02400, Eucgr.E01184, Eucgr.F01632, Eucgr.B03084, Eucgr.I01776, Eucgr.H04728, Eucgr.A02220, Eucgr.C01894, Eucgr.B03168, Eucgr.K00932, Eucgr.J00868, Eucgr.E01350, Eucgr.J00417, Eucgr.A02024, Eucgr.E01322, Eucgr.L02949, Eucgr.G03265, Eucgr.H03881, Eucgr.I02714, Eucgr.H04620, Eucgr.H00413, Eucgr.E01924,
Eucgr.H01431, Eucgr.C03978, Eucgr.A02156, Eucgr.A01567, Eucgr.F02494, Eucgr.G00052, Eucgr.E03252, Eucgr.J01547, Eucgr.I00201, Eucgr.B03548, Eucgr.E01549, Eucgr.A02693, Eucgr.E01151, Eucgr.B03636, Eucgr.F02781, Eucgr.F03506, Eucgr.I02721, Eucgr.H01204, Eucgr.I00093, Eucgr.A02991, Eucgr.K02743, Eucgr.H03403, Eucgr.H00824, Eucgr.I00451, Eucgr.H03266,
Eucgr.G00575, Eucgr.J02317, Eucgr.F00412, Eucgr.H03552, Eucgr.D01382, Eucgr.H00846, Eucgr.H03372, Eucgr.I01752, Eucgr.K01060, Eucgr.K03534, Eucgr.G02000, Eucgr.C01269, Eucgr.E03123, Eucgr.K03281, Eucgr.E03196, Eucgr.F03636, Eucgr.D02067, Eucgr.A02749, Eucgr.J00386, Eucgr.D01662, Eucgr.A00717, Eucgr.H02302, Eucgr.H00814, Eucgr.B02811, Eucgr.I02717,
Eucgr.A02292, Eucgr.D02286, Eucgr.E00519, Eucgr.K01503, Eucgr.L02995, Eucgr.J00436, Eucgr.K03496, Eucgr.C00809, Eucgr.E04338, Eucgr.I01395, Eucgr.H01630, Eucgr.F00897, Eucgr.F02408, Eucgr.J00628, Eucgr.B03711, Eucgr.B03770, Eucgr.E00435, Eucgr.H04595, Eucgr.B00269, Eucgr.B01122, Eucgr.B00841, Eucgr.C01278, Eucgr.D01365, Eucgr.B03520, Eucgr.C00202,
Eucgr.G03390, Eucgr.L01896, Eucgr.I00297, Eucgr.F00368, Eucgr.B03413, Eucgr.I02228, Eucgr.D00607, Eucgr.B00148, Eucgr.C01266, Eucgr.K01535, Eucgr.G03254, Eucgr.C00669, Eucgr.E00547, Eucgr.F00721, Eucgr.H05101, Eucgr.C01749, Eucgr.A02879, Eucgr.B00432, Eucgr.B01105, Eucgr.E01178, Eucgr.L03714, Eucgr.G03210, Eucgr.F00252, Eucgr.B02576, Eucgr.A02443,
Eucgr.F04373, Eucgr.K01267, Eucgr.J01034, Eucgr.B02872, Eucgr.H04780, Eucgr.J01838, Eucgr.F03084, Eucgr.F02585, Eucgr.H02561, Eucgr.A02510, Eucgr.L03206, Eucgr.E01964, Eucgr.H04899, Eucgr.K03010, Eucgr.L01729, Eucgr.K00307, Eucgr.I00202, Eucgr.B03574, Eucgr.K00946, Eucgr.E03203, Eucgr.C03980, Eucgr.H04516, Eucgr.F02036, Eucgr.K00390, Eucgr.F03004,
Eucgr.E02122, Eucgr.G00519, Eucgr.K01086, Eucgr.K02311, Eucgr.J02415, Eucgr.A00913, Eucgr.C01121, Eucgr.L03242, Eucgr.J00766, Eucgr.A00668, Eucgr.B02594, Eucgr.I02089, Eucgr.H02474, Eucgr.L03351, Eucgr.L01367, Eucgr.A02986, Eucgr.A02240, Eucgr.I02415, Eucgr.D02267, Eucgr.I02492, Eucgr.H01921, Eucgr.G02870, Eucgr.B00338, Eucgr.A02595, Eucgr.A01269,
Eucgr.I00278, Eucgr.B03691, Eucgr.H04389, Eucgr.E00372, Eucgr.D01966, Eucgr.G01344, Eucgr.J00748, Eucgr.A00248, Eucgr.F04343, Eucgr.H01281, Eucgr.L00939, Eucgr.F01977, Eucgr.E00403, Eucgr.E02882, Eucgr.B00635, Eucgr.L01715, Eucgr.L03542, Eucgr.G00853, Eucgr.K01285, Eucgr.G01575, Eucgr.D01334, Eucgr.H00340, Eucgr.D01354, Eucgr.I00068, Eucgr.J03107,
Eucgr.F00200, Eucgr.C00008, Eucgr.E01513, Eucgr.L02823, Eucgr.K02859, Eucgr.B02120, Eucgr.F02752, Eucgr.C03665, Eucgr.J03118, Eucgr.E01678, Eucgr.B01188, Eucgr.L02203, Eucgr.C03004, Eucgr.G02667, Eucgr.I02002, Eucgr.D01249, Eucgr.H03284, Eucgr.H04082, Eucgr.L00661, Eucgr.G03036, Eucgr.E01365, Eucgr.D01915, Eucgr.B01358, Eucgr.B02388, Eucgr.C02600,
Eucgr.G02990, Eucgr.E00783, Eucgr.I02729, Eucgr.H03572, Eucgr.D01936, Eucgr.A02262, Eucgr.G00992, Eucgr.E01413, Eucgr.B00655, Eucgr.I02352, Eucgr.C03952, Eucgr.I01741, Eucgr.B00734, Eucgr.G02473, Eucgr.B01581, Eucgr.K02983, Eucgr.I01064, Eucgr.A00296, Eucgr.K00916, Eucgr.H03663, Eucgr.I01959, Eucgr.G02966, Eucgr.L03582, Eucgr.B02701, Eucgr.F03908,
Eucgr.J00958, Eucgr.I01544, Eucgr.B02158, Eucgr.A02804, Eucgr.I00037, Eucgr.G02415, Eucgr.J01599, Eucgr.F00331, Eucgr.J00663, Eucgr.E01038, Eucgr.H00599, Eucgr.I02082, Eucgr.J00297, Eucgr.L02239, Eucgr.G02126, Eucgr.B03588, Eucgr.D01366, Eucgr.E02433, Eucgr.H04076, Eucgr.H00754, Eucgr.F01785, Eucgr.H00240, Eucgr.I01996, Eucgr.D01598, Eucgr.A01710,
Eucgr.H02267, Eucgr.C00100, Eucgr.H04424, Eucgr.L00876, Eucgr.H02748, Eucgr.K00871, Eucgr.L03257, Eucgr.A02418, Eucgr.A00211, Eucgr.G02451, Eucgr.H02519, Eucgr.K00176, Eucgr.B03706, Eucgr.L00261, Eucgr.K03113, Eucgr.H03875, Eucgr.D01725, Eucgr.G01615, Eucgr.H00025, Eucgr.L01155, Eucgr.H05110, Eucgr.F00668, Eucgr.F02203, Eucgr.G00990, Eucgr.A02507,
Eucgr.C04220, Eucgr.K01904, Eucgr.L02314, Eucgr.J00176, Eucgr.L02565, Eucgr.A00512, Eucgr.C00788, Eucgr.C02501, Eucgr.E00244, Eucgr.C00999, Eucgr.J00782, Eucgr.C03478, Eucgr.D02464, Eucgr.H02449, Eucgr.G02638, Eucgr.C02679, Eucgr.G02078, Eucgr.E01207, Eucgr.H00748, Eucgr.A00650, Eucgr.I02713, Eucgr.G01218, Eucgr.A00615, Eucgr.F03395, Eucgr.K03142,
Eucgr.D00016, Eucgr.G01711, Eucgr.A00891, Eucgr.H03585, Eucgr.B02589, Eucgr.L03342, Eucgr.E01703, Eucgr.G00890, Eucgr.C03180, Eucgr.F03985, Eucgr.E00081, Eucgr.C02935, Eucgr.H00253, Eucgr.G01247, Eucgr.I01994, Eucgr.A00781, Eucgr.C00559, Eucgr.F02946, Eucgr.G02634, Eucgr.G01031, Eucgr.A00349, Eucgr.F01130, Eucgr.A02346, Eucgr.C00617, Eucgr.G00337,
Eucgr.J01579, Eucgr.H00644, Eucgr.G00454, Eucgr.F03936, Eucgr.L00218, Eucgr.C03842, Eucgr.C02180, Eucgr.H01181, Eucgr.A02767, Eucgr.H02917, Eucgr.F04421, Eucgr.K02085, Eucgr.B00982, Eucgr.C01581, Eucgr.D02208, Eucgr.E03908, Eucgr.F02696, Eucgr.B00723, Eucgr.G01129, Eucgr.B03603, Eucgr.L01446, Eucgr.J02606, Eucgr.F01767, Eucgr.H00106, Eucgr.C02103,
Eucgr.B03274, Eucgr.G02235, Eucgr.L00451, Eucgr.K02764, Eucgr.A02460, Eucgr.F00372, Eucgr.B00140, Eucgr.A02993, Eucgr.E00246, Eucgr.I01390, Eucgr.K00824, Eucgr.J02471, Eucgr.H04071, Eucgr.K02707, Eucgr.I02379, Eucgr.D01170, Eucgr.D01883, Eucgr.B02817, Eucgr.C00904, Eucgr.D00055, Eucgr.B00563, Eucgr.H00778, Eucgr.J02473, Eucgr.B03909, Eucgr.G01489,
Eucgr.K01836, Eucgr.G02358, Eucgr.E02205, Eucgr.L02999, Eucgr.D02483, Eucgr.F00742, Eucgr.L03566, Eucgr.E03417, Eucgr.J02563, Eucgr.A02670, Eucgr.J02545, Eucgr.J00836, Eucgr.I02507, Eucgr.C01083, Eucgr.B00217, Eucgr.A01122, Eucgr.L03043, Eucgr.H03018, Eucgr.G01122, Eucgr.H02323, Eucgr.B03962, Eucgr.K01193, Eucgr.A02867, Eucgr.C02841, Eucgr.F04113,
Eucgr.A02178, Eucgr.E03399, Eucgr.E01476, Eucgr.C00299, Eucgr.G02881, Eucgr.A00543, Eucgr.I01633, Eucgr.E00454, Eucgr.D01776, Eucgr.J01181, Eucgr.D01443, Eucgr.G00766, Eucgr.B01569, Eucgr.J00250, Eucgr.A00249, Eucgr.F02612, Eucgr.C01117, Eucgr.H01020, Eucgr.C00132, Eucgr.L02948, Eucgr.B01722, Eucgr.H01273, Eucgr.H04357, Eucgr.C03118, Eucgr.K02444,
Eucgr.G00854, Eucgr.E00598, Eucgr.B00638, Eucgr.J02441, Eucgr.K01849, Eucgr.H02775, Eucgr.B02623, Eucgr.H01542, Eucgr.E01348, Eucgr.I01689, Eucgr.H02345, Eucgr.H01483, Eucgr.C03075, Eucgr.D01674, Eucgr.E02431, Eucgr.G02189, Eucgr.C01251, Eucgr.K00713, Eucgr.F00164, Eucgr.A01782, Eucgr.C04063, Eucgr.K00455, Eucgr.D02207, Eucgr.E00226, Eucgr.C02172,
Eucgr.C03325, Eucgr.I01233, Eucgr.F00039, Eucgr.H04840, Eucgr.B01696, Eucgr.C00853, Eucgr.A02503, Eucgr.G01504, Eucgr.H03371, Eucgr.K02315, Eucgr.G00759, Eucgr.H01428, Eucgr.D01216, Eucgr.F03948, Eucgr.D01849, Eucgr.B00652, Eucgr.L00820, Eucgr.F03843, Eucgr.B01905, Eucgr.F02277, Eucgr.I01262, Eucgr.E01579, Eucgr.B00568, Eucgr.C01063, Eucgr.J01564,
Eucgr.K01499, Eucgr.B02133, Eucgr.H01260, Eucgr.B00158, Eucgr.A02006, Eucgr.G02773, Eucgr.B03175, Eucgr.J03048, Eucgr.L01337, Eucgr.H02774, Eucgr.C02104, Eucgr.J02230, Eucgr.F03731, Eucgr.F03878, Eucgr.K01488, Eucgr.F02298, Eucgr.E02952, Eucgr.H04661, Eucgr.C02605, Eucgr.K02868, Eucgr.B00227, Eucgr.B03343, Eucgr.A02676, Eucgr.E01900, Eucgr.L01292

Regulon: Eucgr.K00126 targets
